A KEGG organism pathway
Organism: Shinella sp. HZN7 (Prokaryotes > Bacteria > Alphaproteobacteria > Shinella)
Genes are placed on KEGG's reference pathway by orthology. The organism may not use every step.

Genes
  shn_19755: RNA pyrophosphohydrolase [K08311; EC 3.6.1.-]
  shn_07335: ribonuclease [K08300; EC 3.1.26.12]
  shn_08540: phosphopyruvate hydratase [K01689; EC 4.2.1.11]
  shn_01275: polyribonucleotide nucleotidyltransferase [K00962; EC 2.7.7.8]
  shn_07185: ribonuclease R [K12573; EC 3.1.13.1]
  shn_11390: DEAD/DEAH box helicase [K05592; EC 5.6.2.7]
  shn_12520: ATP-dependent DNA helicase RecQ [K03654; EC 5.6.2.4]
  shn_19930: transcription termination factor Rho [K03628]
  shn_03370: MBL fold metallo-hydrolase [K12574; EC 3.1.-.-]
  shn_07095: MBL fold metallo-hydrolase [K12574; EC 3.1.-.-]
  shn_20770: molecular chaperone DnaK [K04043]
  shn_29000: chaperonin GroL [K04077; EC 5.6.1.7]
  shn_03625: chaperonin GroL [K04077; EC 5.6.1.7]
  shn_09665: RNA chaperone Hfq [K03666]
  shn_05080: RNA degradosome polyphosphate kinase [K00937; EC 2.7.4.1]
  shn_00515: polyphosphate kinase 2 [K22468; EC 2.7.4.34]
  shn_13060: poly(A) polymerase [K00970; EC 2.7.7.19]

Name of this pathway: RNA degradation - Shinella sp. HZN7
KEGG pathway shz03018
Class: Genetic Information Processing > Folding, sorting and degradation
